Peptidoglycan recycling in Alkalihalobacillus alcalophilus ATCC 27647 = CGMCC 1.3604

Class: Cell wall biogenesis. Proteins placed by automatic annotation (unreviewed entries).

Member: anhydro-N-acetylmuramic acid kinase (EC 2.7.1.170). Genes: anmK (BALCAV_0200750, A0A094WQB0)
  1,6-anhydro-N-acetyl-beta-muramate + ATP + H2O = N-acetyl-D-muramate 6-phosphate + ADP + H(+) [RHEA:24952]
